A KEGG organism pathway
Organism: Ruania suaedae (Prokaryotes > Bacteria > Actinomycetota > Ruania)
Genes are placed on KEGG's reference pathway by orthology. The organism may not use every step.

Genes:
- LQF12_09040: N-acetylmuramoyl-L-alanine amidase [K01448; EC 3.5.1.28]
- LQF12_00280: peptidylprolyl isomerase [K03767; EC 5.2.1.8]

This pathway is Cationic antimicrobial peptide (CAMP) resistance - Ruania suaedae.
KEGG pathway rsua01503
Class: Human Diseases > Drug resistance: antimicrobial

Cationic antimicrobial peptides (CAMPs) play an important role in host defense against microbial infection and are key components of the innate immune response. These are found among all classes of life ranging from prokaryotes to humans. In addition to the natural peptides, thousands of synthetic variants have been produced. CAMPs weaken the integrity of the bacterial inner and outer membranes and subsequently kill bacterial cells. On the other hand, bacteria have developed a number of mechanisms against CAMPs. These resistance mechanisms include decreased affinity to CAMPs by substitution of anionic cell surface constituents with cationic molecules; biosynthesis and crosslinking of cell envelope components; external trapping mechanisms that bind or neutralize the CAMPs by direct secretion of proteins, or the release of CAMPs binding molecules from the host cell surface; membrane efflux pumps; and production of peptidases.
